Prephenate biosynthesis in Pseudothauera rhizosphaerae

Class: Metabolic intermediate biosynthesis. Proteins placed by automatic annotation (unreviewed entries).

Sub-pathway: prephenate from chorismate
Step 1 of 1: chorismate mutase (EC 5.4.99.5); prephenate dehydratase (EC 4.2.1.51). Genes: pheA (E6O51_02660, A0A4S4AW37)
  chorismate = prephenate [RHEA:13897]
  prephenate + H(+) = 3-phenylpyruvate + CO2 + H2O [RHEA:21648]
